Pentose phosphate pathway - Mixta intestinalis
KEGG pathway mint00030
Organism: Mixta intestinalis (Prokaryotes > Bacteria > Enterobacteria > Mixta)
Genes are placed on KEGG's reference pathway by orthology. The organism may not use every step.
Class: Metabolism > Carbohydrate metabolism

The pentose phosphate pathway is a process of glucose turnover that produces NADPH as reducing equivalents and pentoses as essential parts of nucleotides. There are two different phases in the pathway. One is irreversible oxidative phase in which glucose-6P is converted to ribulose-5P by oxidative decarboxylation, and NADPH is generated. The other is reversible non-oxidative phase in which phosphorylated sugars are interconverted to generate xylulose-5P, ribulose-5P, and ribose-5P. Phosphoribosyl pyrophosphate (PRPP) formed from ribose-5P is an activated compound used in the biosynthesis of histidine and purine/pyrimidine nucleotides. This pathway map also shows the Entner-Doudoroff pathway where 6-P-gluconate is dehydrated and then cleaved into pyruvate and glyceraldehyde-3P.

Pentose phosphate pathway (Pentose phosphate cycle) (module M00004, complete in this genome):
1) beta-D-Glucose 6-phosphate => D-Glucono-1,5-lactone 6-phosphate. beta-D-Glucose 6-phosphate + NADP+ <=> D-Glucono-1,5-lactone 6-phosphate + NADPH + H+ (R02736, EC 1.1.1.363, 1.1.1.49). Catalysed by glucose-6-phosphate 1-dehydrogenase: zwf (C7M51_01626). Alternatively: beta-D-Glucose 6-phosphate + NAD+ <=> D-Glucono-1,5-lactone 6-phosphate + NADH + H+ (R10907, EC 1.1.1.363). Catalysed by glucose-6-phosphate 1-dehydrogenase: zwf.
2) D-Glucono-1,5-lactone 6-phosphate => 6-Phospho-D-gluconate. D-Glucono-1,5-lactone 6-phosphate + H2O <=> 6-Phospho-D-gluconate (R02035, EC 3.1.1.31). Catalysed by 6-phosphogluconolactonase: pgl_1 (C7M51_00608), pgl_2 (C7M51_02842).
3) 6-Phospho-D-gluconate => D-Ribulose 5-phosphate. 6-Phospho-D-gluconate + NADP+ <=> D-Ribulose 5-phosphate + CO2 + NADPH + H+ (R01528, EC 1.1.1.44). Catalysed by 6-phosphogluconate dehydrogenase: gnd (C7M51_01870). Alternatively: 6-Phospho-D-gluconate + NAD+ <=> D-Ribulose 5-phosphate + CO2 + NADH + H+ (R10221, EC 1.1.1.343). Catalysed by 6-phosphogluconate dehydrogenase: gnd.
4) D-Ribulose 5-phosphate <=> D-Xylulose 5-phosphate (R01529, EC 5.1.3.1). Catalysed by ribulose-phosphate 3-epimerase: rpe (C7M51_03863).
5) From the product of step 3: D-Ribulose 5-phosphate <=> D-Ribose 5-phosphate. D-Ribose 5-phosphate <=> D-Ribulose 5-phosphate (R01056, EC 5.3.1.6). Catalysed by ribose 5-phosphate isomerase A: rpiA (C7M51_02629).
6) D-Ribose 5-phosphate + D-Xylulose 5-phosphate <=> Sedoheptulose 7-phosphate + D-Glyceraldehyde 3-phosphate. Sedoheptulose 7-phosphate + D-Glyceraldehyde 3-phosphate <=> D-Ribose 5-phosphate + D-Xylulose 5-phosphate (R01641, EC 2.2.1.1). Catalysed by transketolase: tkt (C7M51_02057), dxs_3 (C7M51_02058), tktB (C7M51_02280), tktA (C7M51_02638), dxs_2 (C7M51_01915), fas2 (C7M51_01916).
7) Sedoheptulose 7-phosphate + D-Glyceraldehyde 3-phosphate <=> D-Erythrose 4-phosphate + D-Fructose 6-phosphate (R08575, EC 2.2.1.2). Catalysed by transaldolase: tal (C7M51_02279), talB (C7M51_04318).
8) D-Erythrose 4-phosphate + D-Xylulose 5-phosphate <=> D-Fructose 6-phosphate + D-Glyceraldehyde 3-phosphate. D-Fructose 6-phosphate + D-Glyceraldehyde 3-phosphate <=> D-Erythrose 4-phosphate + D-Xylulose 5-phosphate (R01067, EC 2.2.1.1). Catalysed by transketolase: tkt, dxs_3, tktB, tktA, dxs_2, fas2.
9) D-Fructose 6-phosphate <=> alpha-D-Glucose 6-phosphate. alpha-D-Glucose 6-phosphate <=> D-Fructose 6-phosphate (R13199, EC 5.3.1.9). Catalysed by glucose-6-phosphate isomerase: pgi (C7M51_03101).
10) alpha-D-Glucose 6-phosphate <=> beta-D-Glucose 6-phosphate (R02739, EC 5.3.1.9). Catalysed by glucose-6-phosphate isomerase: pgi.

Formaldehyde assimilation, ribulose monophosphate pathway (module M00345, partly present):
1) D-Ribulose 5-phosphate + Formaldehyde <=> D-arabino-Hex-3-ulose 6-phosphate. Reaction R05338. No gene is listed for this step.
2) D-arabino-Hex-3-ulose 6-phosphate <=> D-Fructose 6-phosphate. Reaction R05339. No gene is listed for this step.
3) D-Fructose 6-phosphate => D-Fructose 1,6-bisphosphate. ATP + D-Fructose 6-phosphate <=> ADP + D-Fructose 1,6-bisphosphate (R00756, EC 2.7.1.11). Catalysed by 6-phosphofructokinase 1: pfkA (C7M51_03285).
4) D-Fructose 1,6-bisphosphate <=> D-Glyceraldehyde 3-phosphate. D-Fructose 1,6-bisphosphate <=> Glycerone phosphate + D-Glyceraldehyde 3-phosphate (R01068, EC 4.1.2.13). Catalysed by fructose-bisphosphate aldolase, class II: fbaA (C7M51_02634); fructose-bisphosphate aldolase, class I: lsrF_1 (C7M51_03606).

Further reactions:
* 2-Dehydro-3-deoxy-6-phospho-D-gluconate <=> D-Glyceraldehyde 3-phosphate + Pyruvate (R05605, EC 4.1.2.14). Catalysed by 2-dehydro-3-deoxyphosphogluconate aldolase / (4S)-4-hydroxy-2-oxoglutarate aldolase: eda (C7M51_01625).
* D-Ribose 5-phosphate <=> 5-Phospho-alpha-D-ribose 1-diphosphate. ATP + D-Ribose 5-phosphate <=> AMP + 5-Phospho-alpha-D-ribose 1-diphosphate (R01049, EC 2.7.6.1). Catalysed by ribose-phosphate pyrophosphokinase: prs (C7M51_01088).
* 2-Dehydro-3-deoxy-D-gluconate => 2-Dehydro-3-deoxy-6-phospho-D-gluconate. ATP + 2-Dehydro-3-deoxy-D-gluconate <=> ADP + 2-Dehydro-3-deoxy-6-phospho-D-gluconate (R01541, EC 2.7.1.45). Catalysed by 2-dehydro-3-deoxygluconokinase: kdgK_1 (C7M51_03528), kdgK_2 (C7M51_03680).
* D-Xylulose 5-phosphate => D-Glyceraldehyde 3-phosphate. D-Xylulose 5-phosphate + Orthophosphate <=> Acetyl phosphate + D-Glyceraldehyde 3-phosphate + H2O (R01621, EC 4.1.2.9). Catalysed by xylulose-5-phosphate/fructose-6-phosphate phosphoketolase: xpkA (C7M51_03694).
* D-Fructose 1,6-bisphosphate => D-Fructose 6-phosphate. D-Fructose 1,6-bisphosphate + H2O <=> D-Fructose 6-phosphate + Orthophosphate (R00762, EC 3.1.3.11). Catalysed by fructose-1,6-bisphosphatase II: glpX (C7M51_03277); fructose-1,6-bisphosphatase I: fbp (C7M51_02855).
* alpha-D-Glucose 6-phosphate <=> beta-D-Fructose 6-phosphate (R02740, EC 5.3.1.9). Catalysed by glucose-6-phosphate isomerase: pgi.
* D-Gluconic acid => 6-Phospho-D-gluconate. ATP + D-Gluconic acid <=> ADP + 6-Phospho-D-gluconate (R01737, EC 2.7.1.12). Catalysed by gluconokinase: gntK (C7M51_03795).
* D-Gluconic acid <=> 2-Keto-D-gluconic acid. D-Gluconic acid + NADP+ <=> 2-Keto-D-gluconic acid + NADPH + H+ (R01739, EC 1.1.1.215). Catalysed by glyoxylate/hydroxypyruvate/2-ketogluconate reductase: tkrA (C7M51_03526).
* D-Gluconic acid => 2-Keto-D-gluconic acid. D-Gluconic acid + FAD <=> 2-Keto-D-gluconic acid + FADH2 (R01741, EC 1.1.99.3). Catalysed by gluconate 2-dehydrogenase alpha chain: C7M51_03048; gluconate 2-dehydrogenase gamma chain: C7M51_03049.
* D-Ribose <=> D-Ribose 5-phosphate. ATP + D-Ribose <=> ADP + D-Ribose 5-phosphate (R01051, EC 2.7.1.15). Catalysed by ribokinase: rbsK (C7M51_03454).
* alpha-D-Ribose 1-phosphate <=> D-Ribose 5-phosphate (R01057, EC 5.4.2.2, 5.4.2.7). Catalysed by phosphoglucomutase: pgm (C7M51_00551); phosphopentomutase: deoB (C7M51_04293).
* 2-Deoxy-D-ribose 1-phosphate <=> 2-Deoxy-D-ribose 5-phosphate (R02749, EC 5.4.2.7). Catalysed by phosphopentomutase: deoB.
* 2-Deoxy-D-ribose 5-phosphate <=> D-Glyceraldehyde 3-phosphate. 2-Deoxy-D-ribose 5-phosphate <=> D-Glyceraldehyde 3-phosphate + Acetaldehyde (R01066, EC 4.1.2.4). Catalysed by deoxyribose-phosphate aldolase: deoC (C7M51_04291).
* Deoxyribose <=> 2-Deoxy-D-ribose 5-phosphate. 2-Deoxy-D-ribose 5-phosphate + ADP <=> Deoxyribose + ATP (R02750, EC 2.7.1.15). Catalysed by ribokinase: rbsK.
* D-Glucose => D-Glucono-1,5-lactone. D-Glucose + Ubiquinone <=> D-Glucono-1,5-lactone + Ubiquinol (R06620, EC 1.1.5.2). Catalysed by quinoprotein glucose dehydrogenase: gcd_1 (C7M51_01273), gcd_2 (C7M51_03035).

Modules complete in this genome:
* Glucuronate degradation, glucuronate => pyruvate + glyceraldehyde-3P (M00061)
* Pentose phosphate pathway (Pentose phosphate cycle) (M00004)
* PRPP biosynthesis, ribose-5P => PRPP (M00005)
* Pentose phosphate pathway, oxidative phase, glucose-6P => ribulose-5P (M00006)
* Pentose phosphate pathway, non-oxidative phase, fructose-6P => ribose-5P (M00007)
* Galacturonate degradation, bacteria, galacturonate => pyruvate + glyceraldehyde-3P (M00631)
